D-ribose degradation in Schizosaccharomyces japonicus yFS275

Class: Carbohydrate metabolism. Proteins placed by automatic annotation (unreviewed entries).

Sub-pathway: D-ribose 5-phosphate from beta-D-ribopyranose
Step 2 of 2: ribokinase (EC 2.7.1.15). Genes: rbk1 (SJAG_03174, B6K3I9)
  D-ribose + ATP = D-ribose 5-phosphate + ADP + H(+) [RHEA:13697]
